Tricarboxylic acid cycle in Phytophthora infestans T30-4

Class: Carbohydrate metabolism. Proteins placed by automatic annotation (unreviewed entries).

Sub-pathway: succinate from succinyl-CoA (ligase route)
Step 1 of 1: succinate--CoA ligase (ADP-forming) (EC 6.2.1.5). Genes: PITG_02026 (D0MUP3), PITG_08881 (D0NDE7)
  succinate + ATP + CoA = succinyl-CoA + ADP + phosphate [RHEA:17661]

Sub-pathway: fumarate from succinate (eukaryal route)
Step 1 of 1: succinate dehydrogenase (EC 1.3.5.1). Genes: PITG_10951 (D0NFU0), PITG_17237 (D0NVK6), PITG_18354 (D0NXY8)
  a quinone + succinate = fumarate + a quinol [RHEA:40523]
